A KEGG organism pathway
Organism: Paenibacillus lycopersici (Prokaryotes > Bacteria > Bacilli > Paenibacillus)
Derived from the reference map by orthology, which does not show that the pathway is active here.

Reactions
- 3-Hydroxyanthranilate => Cinnavalininate. 2 3-Hydroxyanthranilate + 4 Oxygen <=> Cinnavalininate + 2 Superoxide + 2 Hydrogen peroxide + 2 H+ (R02670, EC 1.11.1.21, 1.11.1.6). Catalysed by catalase: GXP70_00305, GXP70_29260; catalase-peroxidase: katG (GXP70_03395).
- Indole-3-acetaldehyde => Indole-3-acetate. Indole-3-acetaldehyde + NAD+ + H2O <=> Indole-3-acetate + NADH + H+ (R02678, EC 1.2.1.3). Catalysed by aldehyde dehydrogenase (NAD+): GXP70_14110, GXP70_22655.
- (Indol-3-yl)acetamide => Indole-3-acetate. (Indol-3-yl)acetamide + H2O <=> Indole-3-acetate + Ammonia (R03096, EC 3.5.1.4). Catalysed by amidase: GXP70_15695, GXP70_16620.
- 3-Hydroxykynurenamine => 4,8-Dihydroxyquinoline. 3-Hydroxykynurenamine + Oxygen <=> 4,8-Dihydroxyquinoline + Ammonia + Hydrogen peroxide (R04907, EC 1.4.3.4). Catalysed by monoamine oxidase: GXP70_13575, GXP70_27170.
- 2-Oxoadipate => Glutaryl-CoA. 2-Oxoadipate + CoA + NAD+ <=> Glutaryl-CoA + CO2 + NADH + H+ (R01933, EC 1.2.1.-). Catalysed by dihydrolipoyl dehydrogenase: lpdA (GXP70_11300), lpdA (GXP70_17865); 2-oxoglutarate dehydrogenase E2 component (dihydrolipoamide succinyltransferase): odhB (GXP70_17625).
- Acetoacetyl-CoA => Acetyl-CoA. 2 Acetyl-CoA <=> CoA + Acetoacetyl-CoA (R00238, EC 2.3.1.9). Catalysed by acetyl-CoA C-acetyltransferase: GXP70_05745.
- 5-Hydroxykynurenamine => 4,6-Dihydroxyquinoline. 5-Hydroxykynurenamine + H2O + Oxygen <=> 4,6-Dihydroxyquinoline + Ammonia + Hydrogen peroxide + H2O (R04908, EC 1.4.3.4). Catalysed by monoamine oxidase: GXP70_13575, GXP70_27170.
- Serotonin => 5-Hydroxyindoleacetaldehyde. Serotonin + H2O + Oxygen <=> 5-Hydroxyindoleacetaldehyde + Ammonia + Hydrogen peroxide (R02908, EC 1.4.3.4). Catalysed by monoamine oxidase: GXP70_13575, GXP70_27170.
- 5-Hydroxyindoleacetaldehyde => 5-Hydroxyindoleacetate. 5-Hydroxyindoleacetaldehyde + NAD+ + H2O <=> 5-Hydroxyindoleacetate + H+ + NADH (R04903, EC 1.2.1.3). Catalysed by aldehyde dehydrogenase (NAD+): GXP70_14110, GXP70_22655.
- Tryptamine => Indole-3-acetaldehyde. Tryptamine + H2O + Oxygen <=> Indole-3-acetaldehyde + Ammonia + Hydrogen peroxide (R02173, EC 1.4.3.4). Catalysed by monoamine oxidase: GXP70_13575, GXP70_27170.

This pathway is Tryptophan metabolism - Paenibacillus lycopersici.
KEGG pathway plyc00380
Class: Metabolism > Amino acid metabolism
